Menaquinone biosynthesis in Permianibacter aggregans

Class: Quinol/quinone metabolism. Proteins placed by automatic annotation (unreviewed entries).

Sub-pathway: menaquinol from 1,4-dihydroxy-2-naphthoate
Step 2 of 2: demethylmenaquinone methyltransferase (EC 2.1.1.163); 2-methoxy-6-polyprenyl-1,4-benzoquinol methylase (EC 2.1.1.201). Genes: ubiE (EV696_10553, A0A4R6UTA5)
  a 2-demethylmenaquinol + S-adenosyl-L-methionine = a menaquinol + S-adenosyl-L-homocysteine + H(+) [RHEA:42640]
  a 2-methoxy-6-(all-trans-polyprenyl)benzene-1,4-diol + S-adenosyl-L-methionine = a 5-methoxy-2-methyl-3-(all-trans-polyprenyl)benzene-1,4-diol + S-adenosyl-L-homocysteine + H(+) [RHEA:28286]
